Vesicle trafficking > retrograde trafficking > Coat protein I (COPI) coatomer machinery > coat protein complex > cargo adaptor F-subcomplex
Arabidopsis thaliana, MapMan bin assignment (MapMan store resource 532)

Identifier: 22.2.1.1.4
Parent bin: Vesicle trafficking > retrograde trafficking > Coat protein I (COPI) coatomer machinery > coat protein complex
Child terms with annotated genes: Vesicle trafficking > retrograde trafficking > Coat protein I (COPI) coatomer machinery > coat protein complex > cargo adaptor F-subcomplex > subunit beta (2); Vesicle trafficking > retrograde trafficking > Coat protein I (COPI) coatomer machinery > coat protein complex > cargo adaptor F-subcomplex > subunit gamma (2); Vesicle trafficking > retrograde trafficking > Coat protein I (COPI) coatomer machinery > coat protein complex > cargo adaptor F-subcomplex > subunit delta (1); Vesicle trafficking > retrograde trafficking > Coat protein I (COPI) coatomer machinery > coat protein complex > cargo adaptor F-subcomplex > subunit zeta (3)

Vesicle trafficking > retrograde trafficking > Coat protein I (COPI) coatomer machinery > coat protein complex > cargo adaptor F-subcomplex > subunit beta (2):
AT4G31490 AT4G31480

Vesicle trafficking > retrograde trafficking > Coat protein I (COPI) coatomer machinery > coat protein complex > cargo adaptor F-subcomplex > subunit gamma (2):
AT2G16200, AT4G34450

Vesicle trafficking > retrograde trafficking > Coat protein I (COPI) coatomer machinery > coat protein complex > cargo adaptor F-subcomplex > subunit delta (1):
AT5G05010

Vesicle trafficking > retrograde trafficking > Coat protein I (COPI) coatomer machinery > coat protein complex > cargo adaptor F-subcomplex > subunit zeta (3):
- AT1G60970 (SNARE-like superfamily protein)
- AT3G09800 (SNARE-like superfamily protein)
- AT4G08520 (SNARE-like superfamily protein)
